MapMan bin: Multi-process regulation > UPR (Unfolded Protein Response) signalling > IRE1-bZIP60 pathway > bifunctional protein kinase and ribonuclease (IRE1)
Species: Oryza sativa ssp. japonica
Database: MapMan bin assignment (PLAZA 5.0)
Identifier: 27.11.1.1
Parent bin: Multi-process regulation > UPR (Unfolded Protein Response) signalling > IRE1-bZIP60 pathway

Genes assigned to this bin (1):
- LOC4343198 (serine/threonine-protein kinase/endoribonuclease IRE1-like)
